4-aminobutanoate degradation in Verruconis gallopava

Class: Amino-acid degradation. Proteins placed by automatic annotation (unreviewed entries).

Member: succinate-semialdehyde dehydrogenase (NAD(+)) (EC 1.2.1.24); succinate-semialdehyde dehydrogenase [NAD(P)(+)] (EC 1.2.1.16); succinate-semialdehyde dehydrogenase (NADP(+)) (EC 1.2.1.79). Genes: PV09_02183 (A0A0D2B7X3)
  succinate semialdehyde + NAD(+) + H2O = succinate + NADH + 2 H(+) [RHEA:13217]
  succinate semialdehyde + NADP(+) + H2O = succinate + NADPH + 2 H(+) [RHEA:13213]
